Clusters of the STRING functional association network
Organism: Oryctolagus cuniculus
Each line gives the genes, then the name.

UBE2K, UBE2V1, ENSOCUP00000030467, ENSOCUP00000038446, ENSOCUP00000047714 -> PTK6 Regulates RTKs and Their Effectors AKT1 and DOK1, and UBC13-UEV1A complex
UBB, UBA1, UBE2G1, UBA7, LOC100343047 -> Ubiquitin-activating enzyme E1, and MAP3K8 (TPL2)-dependent MAPK1/3 activation
UBE2J1, UBE2Z, UBE2Q2, UBE2H, UBE2Q1 -> Ubiquitin conjugating enzyme activity
LOC100343655, RNF168, G1TM28_RABIT, G1TZG8_RABIT, ZNRF1, G1U317_RABIT, RNF8, LOC100339349 -> UBC13-UEV1A complex, and Histone H2A K63-linked ubiquitination
UBE2B-2, RNF40, RNF20, UBE2B, WAC -> HULC complex
RANBP2, UBA2, RNF4, SENP2, SENP7, G1SQP5_RABIT, SENP5, G1TG12_RABIT, PIAS3, G1TM59_RABIT, RANGAP1, G1TRW5_RABIT, SENP6, G1TU65_RABIT, G1TUX3_RABIT, G1TZC2_RABIT, KCTD2, SAE1, SUMO2, UBE2I, SENP1, PIAS2, ENSOCUP00000030650, PIAS1, SUMO1, SUMO2-2, RNF111, ENSOCUP00000041916, ZNF451 -> SUMO is proteolytically processed, and SUMO ligase activity
RANBP2, UBA2, SENP2, SENP7, SENP5, G1TG12_RABIT, PIAS3, G1TM59_RABIT, RANGAP1, G1TRW5_RABIT, SENP6, G1TU65_RABIT, G1TZC2_RABIT, KCTD2, SAE1, SUMO2, UBE2I, SENP1, PIAS2, ENSOCUP00000030650, PIAS1, SUMO1, SUMO2-2, ENSOCUP00000041916 -> SUMO is proteolytically processed, and PINIT domain
RANBP2, UBA2, SENP2, SENP7, SENP5, G1TG12_RABIT, PIAS3, G1TM59_RABIT, G1TRW5_RABIT, SENP6, G1TU65_RABIT, KCTD2, SAE1, SUMO2, SENP1, PIAS2, PIAS1, SUMO1, ENSOCUP00000041916 -> SUMO is proteolytically processed, and PINIT domain
RANBP2, UBA2, SENP7, G1TG12_RABIT, PIAS3, G1TRW5_RABIT, G1TU65_RABIT, KCTD2, SAE1, SUMO2, SENP1, PIAS2, PIAS1, SUMO1 -> Mixed, incl. SUMO is conjugated to E1 (UBA2:SAE1), and PINIT domain
UBA2, G1TG12_RABIT, PIAS3, G1TU65_RABIT, KCTD2, SAE1, PIAS2, PIAS1 -> PINIT domain, and SUMO activating enzyme complex
RANBP2, SENP7, G1TRW5_RABIT, SUMO2, SENP1, SUMO1 -> SUMO-specific endopeptidase activity, and Rad60/SUMO-like domain
SENP2, SENP5, G1TM59_RABIT, SENP6, ENSOCUP00000041916 -> Ulp1 protease family, C-terminal catalytic domain, and Rad60/SUMO-like domain
RANGAP1, G1TZC2_RABIT, UBE2I, ENSOCUP00000030650, SUMO2-2 -> Nuclear pore cytoplasmic filaments, and Ubiquitin-2 like Rad60 SUMO-like
TNFAIP3, OPTN, ZRANB1, RNF11, RBCK1, OTULIN, TAX1BP1, TRIML1, SPATA2, G1THP4_RABIT, G1TXZ4_RABIT, RNF217, ENSOCUP00000030258, TNIP3, CYLD, ENSOCUP00000033805, ENSOCUP00000047538 -> Mixed, incl. Protein linear deubiquitination, and LUBAC complex
OPTN, RBCK1, OTULIN, SPATA2, G1THP4_RABIT, G1TXZ4_RABIT, ENSOCUP00000030258, CYLD, ENSOCUP00000033805, ENSOCUP00000047538 -> Mixed, incl. Protein linear deubiquitination, and LUBAC complex
RBCK1, OTULIN, SPATA2, G1TXZ4_RABIT, CYLD -> Protein linear deubiquitination, and LUBAC complex
TNFAIP3, ZRANB1, RNF11, TAX1BP1, TNIP3 -> Mixed, incl. B-1 B cell homeostasis, and Protein K33-linked deubiquitination
CAMLG, G1SW63_RABIT, WRB, GET3, LOC100344232 -> GET complex
G1SCF2_RABIT, COPS6, NAE1, GAN, IKZF3, DDB1, G1SG29_RABIT, DDB2, DCAF10, CUL1, NEDD8, CAND1, COP1, COPS2, DCAF12, UBA3, CUL4A, DCAF5, DCAF1, COPS5, DCUN1D4, DCUN1D1, IKZF5, PPP1R42, IKZF1, CUL2, WDTC1, UBE2M, DET1, DCUN1D3, G1TQT3_RABIT, SENP8, G1U1I7_RABIT, BTBD6, COPS3, COPS7B, VHL, DCAF4, DCAF11, COPS4, ENSOCUP00000031104, DCAF6, CRBN, UBE2F, ENSOCUP00000034885, ENSOCUP00000035728, ENSOCUP00000036818, COPS8, DTL, COPS7A, CUL4B, ENSOCUP00000041941, ERCC8, DCUN1D2 -> Mixed, incl. Cul4-RING E3 ubiquitin ligase complex, and Protein neddylation
G1SCF2_RABIT, COPS6, NAE1, GAN, DDB1, G1SG29_RABIT, DDB2, DCAF10, CUL1, NEDD8, CAND1, COP1, COPS2, DCAF12, UBA3, DCAF5, DCAF1, COPS5, DCUN1D4, DCUN1D1, PPP1R42, CUL2, WDTC1, UBE2M, DET1, DCUN1D3, G1TQT3_RABIT, SENP8, G1U1I7_RABIT, BTBD6, COPS3, COPS7B, VHL, DCAF4, DCAF11, COPS4, ENSOCUP00000031104, DCAF6, UBE2F, ENSOCUP00000034885, ENSOCUP00000035728, ENSOCUP00000036818, COPS8, DTL, COPS7A, CUL4B, ENSOCUP00000041941, ERCC8, DCUN1D2 -> Mixed, incl. Cul4-RING E3 ubiquitin ligase complex, and Protein neddylation
G1SCF2_RABIT, COPS6, NAE1, GAN, DDB1, G1SG29_RABIT, DDB2, CUL1, NEDD8, CAND1, COP1, COPS2, UBA3, DCAF1, COPS5, DCUN1D4, DCUN1D1, PPP1R42, CUL2, UBE2M, DET1, DCUN1D3, SENP8, G1U1I7_RABIT, BTBD6, COPS3, COPS7B, VHL, COPS4, UBE2F, ENSOCUP00000034885, ENSOCUP00000035728, ENSOCUP00000036818, COPS8, DTL, COPS7A, CUL4B, ENSOCUP00000041941, ERCC8, DCUN1D2 -> Mixed, incl. Protein neddylation, and Protein deneddylation
COPS6, DDB1, G1SG29_RABIT, DDB2, COP1, COPS2, DCAF1, COPS5, PPP1R42, CUL2, DET1, G1U1I7_RABIT, COPS3, COPS7B, VHL, COPS4, ENSOCUP00000035728, ENSOCUP00000036818, COPS8, DTL, COPS7A, CUL4B, ENSOCUP00000041941, ERCC8 -> Protein deneddylation, and Cul4A-RING E3 ubiquitin ligase complex
COPS6, G1SG29_RABIT, COPS2, COPS5, PPP1R42, CUL2, G1U1I7_RABIT, COPS3, COPS7B, VHL, COPS4, ENSOCUP00000035728, COPS8, COPS7A, ENSOCUP00000041941 -> Protein deneddylation, and Elongin B
COPS6, COPS2, COPS5, PPP1R42, COPS3, COPS7B, COPS4, COPS8, COPS7A, ENSOCUP00000041941 -> Protein deneddylation
COPS6, COPS2, COPS5, COPS3, COPS4 -> Protein deneddylation
G1SG29_RABIT, CUL2, G1U1I7_RABIT, VHL, ENSOCUP00000035728 -> Mixed, incl. Elongin B, and RING-H2 zinc finger domain
DDB1, DDB2, COP1, DET1, ERCC8 -> Cul4A-RING E3 ubiquitin ligase complex
G1SCF2_RABIT, NAE1, GAN, CUL1, NEDD8, CAND1, UBA3, DCUN1D4, DCUN1D1, UBE2M, DCUN1D3, SENP8, BTBD6, UBE2F, ENSOCUP00000034885, DCUN1D2 -> Protein neddylation, and SCF complex assembly
NAE1, CUL1, NEDD8, CAND1, UBA3, DCUN1D1, UBE2M, DCUN1D3, SENP8, UBE2F -> Protein neddylation, and SCF complex assembly
NAE1, NEDD8, UBA3, UBE2M, SENP8 -> NEDD8 activating enzyme activity, and Protein neddylation
DCAF10, DCAF12, DCAF5, DCAF4, DCAF6 -> DDB1- and CUL4-associated factor 8-like, and Cul4-RING E3 ubiquitin ligase complex
IKZF3, CUL4A, IKZF5, IKZF1, CRBN -> Mixed, incl. Yippee zinc-binding/DNA-binding /Mis18, centromere assembly, and Cullin
CORO7, ASB17, G1SNC2_RABIT, KLHL20, ELOB, CUL5, ASB5, ASB7, SOCS7, ASB13, ARIH2, ASB11, NEURL2, APOBEC3A, ASB12, SPSB1, ASB2, ENSOCUP00000030350, ELOC, ASB1, WSB2 -> SOCS box domain, and Elongin complex
ASB17, G1SNC2_RABIT, ELOB, CUL5, SOCS7, ASB11, APOBEC3A, ASB12, SPSB1, ASB2, ENSOCUP00000030350, ELOC, ASB1, WSB2 -> SOCS box domain, and Elongin-C
G1SNC2_RABIT, ELOB, CUL5, APOBEC3A, ELOC -> Cul5-RING ubiquitin ligase complex, and Elongin B
ASB17, ASB11, ASB12, ASB2, ASB1, WSB2 -> SOCS box-like domain superfamily
CORO7, KLHL20, ASB7, ASB13, ARIH2 -> Mixed, incl. Interferon-gamma binding, and Ariadne domain
FBXW2, FBXL15, KDM2A, FBXO11, FBXO21, FBXL22, FBXW4, CACUL1, CDRT1, FBXO17, LRRC29, FBXL14, SPSB2, FBXO9, FBXL19, FBXO6, FBXO33, FBXW9, FBXO16, ENSOCUP00000038972, FBXO25, ENSOCUP00000046782, ENSOCUP00000048996, FBXL7 -> F-box-like domain superfamily, and Cul7-RING ubiquitin ligase complex
FBXW2, FBXL15, KDM2A, FBXO21, FBXW4, CACUL1, CDRT1, FBXO17, FBXO9, FBXL19, FBXO6, FBXW9, FBXO16, ENSOCUP00000038972, ENSOCUP00000046782, ENSOCUP00000048996, FBXL7 -> Mixed, incl. SCF-dependent proteasomal ubiquitin-dependent protein catabolic process, and Hemimethylated DNA-binding domain
FBXW2, FBXL15, KDM2A, FBXW4, CACUL1, FBXO9, FBXL19, ENSOCUP00000038972, ENSOCUP00000046782, ENSOCUP00000048996 -> Cul7-RING ubiquitin ligase complex, and Leucine-rich repeat, cysteine-containing subtype
